Organism: Rattus norvegicus

Inferred computationally, by protein orthology, from the curated human pathway; names of forms and residue numbers follow that pathway's proteins.

Steps in order:

Reaction 1: PP2A binds CTLA4 dimer
Inputs: PP2A [cytosol] + CTLA4 dimer [plasma membrane]
Outputs: CTLA4 dimer:PP2A [plasma membrane]
Where:
  PP2A = complex of PP2A-subunit A, PP2A regulatory subunit B56, PP2A-catalytic subunit C
  PP2A-subunit A = any of Ppp2r1a, Ppp2r1b
  PP2A regulatory subunit B56 = any of Ppp2r5a, Ppp2r5b, PPP2R5D, PPP2R5C homologue D4A1A5, PPP2R5E
  PP2A-catalytic subunit C = any of PPP2CA, PPP2CB
  CTLA4 dimer = complex of 2 CTLA4
  CTLA4 dimer:PP2A = complex of PP2A, CTLA4 dimer
PMID: 19405949, 16551244, 12876557
Followed by: step 2

Reaction 2: CTLA-4 binds B7-1/B7-2
Inputs: CTLA4 dimer:PP2A + B7-1 homodimer/ B7-2
Outputs: PP2A:CTLA4:B7-1/B7-2
Location: plasma membrane
Where:
  B7-1 homodimer/ B7-2 = any of CD80 dimer, CD86
  CD80 dimer = complex of 2 CD80
  PP2A:CTLA4:B7-1/B7-2 = complex of CTLA4 dimer:PP2A, B7-1 homodimer/ B7-2
PMID: 15142525, 12087419, 11976720, 9053440, 10799894
Followed by: step 3

Reaction 3: Phosphorylation of CTLA-4
Inputs: Src family tyrosine kinases (SFKs) [cytosol] + PP2A:CTLA4:B7-1/B7-2 [plasma membrane] + 4 ATP [cytosol]
Outputs: PP2A [cytosol] + p-Y201,Y218-CTLA-4 dimer:SFKs [plasma membrane] + 4 ADP [cytosol]
Catalyst: Src family tyrosine kinases (SFKs) [cytosol], protein tyrosine kinase activity (EC 2.7.10.2)
Where:
  Src family tyrosine kinases (SFKs) = any of Fyn, Lyn, YES1, Src, LCK
  p-Y201,Y218-CTLA-4 dimer:SFKs = complex of Src family tyrosine kinases (SFKs), p-Y201,Y218-CTLA4 dimer:B7-1/B7-2
  p-Y201,Y218-CTLA4 dimer:B7-1/B7-2 = complex of p-Y201,Y218-CTLA-4 dimer, B7-1 homodimer/ B7-2
  p-Y201,Y218-CTLA-4 dimer = complex of 2 phospho-Ctla4
  phospho-Ctla4: with O4'-phospho-L-tyrosine at 201, O4'-phospho-L-tyrosine at 218
PMID: 8638161, 11994459, 9712716
Followed by: step 5, step 4

Reaction 4: SHP2 phosphatase binds CTLA-4
Inputs: p-Y201,Y218-CTLA-4 dimer:SFKs [plasma membrane] + PTPN11 [cytosol]
Outputs: pCTLA-4:Src kinases:SHP2 [plasma membrane]
Where:
  pCTLA-4:Src kinases:SHP2 = complex of p-Y201,Y218-CTLA-4 dimer:SFKs, PTPN11
PMID: 10694513, 9712716

Reaction 5: Dephosphorylation of AKT by PP2A
Inputs: Active AKT + H2O
Outputs: Akt + Pi
Location: cytosol
Catalyst: PP2A, phosphatidate phosphatase activity (EC 3.1.3.4)
Where:
  Active AKT = any of p-T308,S473-AKT1 (Akt1), Phospho-Akt2, Phospho-Akt3
  p-T308,S473-AKT1 (Akt1): with O-phospho-L-threonine at 308, O-phospho-L-serine at 473
  Phospho-Akt2: with O-phospho-L-threonine at 309, O-phospho-L-serine at 474
  Phospho-Akt3: with O-phospho-L-threonine at 305, O-phospho-L-serine at 472
  Akt = any of Akt1, Akt2, Akt3
PMID: 16227604, 19405949, 16551244

Participating genes (21): Akt1, Akt2, Akt3, Cd80, Cd86, Ctla4, D4A1A5, Fyn, Lck, Lyn, Ppp2ca, Ppp2cb, Ppp2r1a, Ppp2r1b, Ppp2r5a, Ppp2r5b, Ppp2r5d, Ppp2r5e, Ptpn11, Src, Yes1

Name of the pathway: Co-inhibition by CTLA4
Reactome R-RNO-389513

Part of: Costimulation by the CD28 family

PMID: 11905831, 16598076, 11807776, 24705298, 11244047, 16551244, 12876557, 10374692